Malonyl-CoA biosynthesis in Daejeonella lutea

Class: Lipid metabolism. Proteins placed by automatic annotation (unreviewed entries).

Sub-pathway: malonyl-CoA from acetyl-CoA
Step 1 of 1: biotin carboxylase (EC 6.3.4.14). Genes: SAMN05661099_2784 (A0A1T5E834)
  N(6)-biotinyl-L-lysyl-[protein] + hydrogencarbonate + ATP = N(6)-carboxybiotinyl-L-lysyl-[protein] + ADP + phosphate + H(+) [RHEA:13501]
Step 1 of 1: acetyl-CoA carboxytransferase (EC 2.1.3.15). Genes: accD (SAMN05661099_1078, A0A1T5AWX2), accA (SAMN05661099_3043, A0A1T5EI83)
  N(6)-carboxybiotinyl-L-lysyl-[protein] + acetyl-CoA = N(6)-biotinyl-L-lysyl-[protein] + malonyl-CoA [RHEA:54728]

Not placed at a step:
Other members. Genes: SAMN05661099_3308 (A0A1T5EYU7)
